Organism: Ananas comosus
Source: MapMan bin assignment (PLAZA 5.0)

Pyruvate orthophosphate dikinase activity (2):
Aco014488, Aco024818

Cytosolic fructose-1,6-bisphosphatase (1):
Aco018239

MapMan bin: Carbohydrate metabolism > gluconeogenesis
Identifier: 3.10
Parent bin: Carbohydrate metabolism
Child terms with annotated genes: Carbohydrate metabolism > gluconeogenesis > pyruvate orthophosphate dikinase activity (2); Carbohydrate metabolism > gluconeogenesis > cytosolic fructose-1,6-bisphosphatase (1)
